Pathway: Fc gamma R-mediated phagocytosis - Mesocricetus auratus (golden hamster)
KEGG pathway maua04666
Organism: Mesocricetus auratus (golden hamster) (Eukaryotes > Animals > Mammals > Rodents)
Genes are placed on KEGG's reference pathway by orthology. The organism may not use every step.
Class: Organismal Systems > Immune system

[Interactions and regulation (reference wiring, genes placed by orthology)]
  Ptprc activates Hck/Lyn by dephosphorylation.
  Hck/Lyn activates Fcgr1a, 101831114 [FCGR2A], Fcgr4 and Gab2/101838987 [GAB2] by phosphorylation.
  Gab2/101838987 [GAB2] binds Pik3cb group (Pik3cb, Pik3cd, Pik3ca, Pik3r2, Pik3r1, 101831400 [PIK3R1_2_3]).
  Pik3cb group activates Plcg1/Plcg2 by binding.
  Pik3cb group indirectly activates the complex of Dnm2 + Bin1/Amph.
  Pik3cb group activates Phosphatidylinositol-3,4,5-trisphosphate.
  Phosphatidylinositol-3,4,5-trisphosphate binds Plcg1/Plcg2.
  Phosphatidylinositol-3,4,5-trisphosphate activates Pld1/Pld2 and Akt1/Akt3/Akt2.
  Phosphatidylinositol-3,4,5-trisphosphate indirectly activates Myo10.
  Akt1/Akt3/Akt2 activates Rps6kb2/Rps6kb1.
  Plcg1/Plcg2 activates D-myo-Inositol 1,4,5-trisphosphate and Diacylglycerol.
  Diacylglycerol activates Prkcd/Prkce.
  Prkcd/Prkce inhibits Marcks/Marcksl1 by phosphorylation.
  Prkcd/Prkce activates Raf1 and Pla2g6.
  Raf1 activates Map2k1 by phosphorylation.
  Map2k1 activates Mapk1/Mapk3 by phosphorylation.
  Mapk1/Mapk3 activates Pla2g4f group (Pla2g4f, Pla2g4a, Pla2g4e, Pla2g4d, Pla2g4b, 101830126 [PLA2G4]).
  Pla2g4f group activates Arachidonate.
  Pla2g6 activates Arachidonate.
  Pld1/Pld2 activates Sphk1/Sphk2.
  Pld1/Pld2 activates Phosphatidate.
  Phosphatidate activates Pip5k1b/Pip5k1c/Pip5k1a and Plpp1/Plpp3/Plpp2.
  Plpp1/Plpp3/Plpp2 activates Diacylglycerol.
  Pip5k1b/Pip5k1c/Pip5k1a activates 1-Phosphatidyl-D-myo-inositol 4,5-bisphosphate.
  1-Phosphatidyl-D-myo-inositol 4,5-bisphosphate binds Gsn/Scin (indirect effect).
  1-Phosphatidyl-D-myo-inositol 4,5-bisphosphate activates Was.
  Was activates Actr2 group (Actr2, Actr3, Actr3b, Arpc5, Arpc5l, Arpc4, Arpc3, Arpc1b, Arpc1a, Arpc2, 121134007 [ACTR2], 121134507 [ARPC5], 101842172 [ARPC1A_B], 101844152 [ARPC1A_B]).
  Sphk1/Sphk2 activates Sphingosine 1-phosphate.
  Fcgr4 binds Syk.
  Fcgr4 binds Crkl/Crk (indirect effect).
  Syk activates Pik3cb group and Plcg1/Plcg2 by phosphorylation.
  Syk indirectly activates Pld1/Pld2, Arf6/101830717 [ARF6] and Vav1/Vav2/Vav3.
  Arf6/101830717 [ARF6] activates Pld1/Pld2 and Pip5k1b/Pip5k1c/Pip5k1a.
  Vav1/Vav2/Vav3 activates Rac1/Rac2.
  Vav1/Vav2/Vav3 indirectly activates Cdc42/101824325 [CDC42].
  Cdc42/101824325 [CDC42] activates the complex of Was + Vasp.
  Rac1/Rac2 activates Pip5k1b/Pip5k1c/Pip5k1a and Pak1.
  Rac1/Rac2 indirectly activates Wasf1/Wasf2/Wasf3 and Arf6/101830717 [ARF6].
  Wasf1/Wasf2/Wasf3 activates Actr2 group.
  Pak1 activates Limk1/Limk2 by phosphorylation.
  Limk1/Limk2 inhibits Cfl1/Cfl2 by phosphorylation.
  Crkl/Crk activates Dock1 by binding.
  Dock1 activates Rac1/Rac2.
  101831114 [FCGR2A] binds Syk.
  101831114 [FCGR2A] binds Crkl/Crk (indirect effect).
  Fcgr1a binds Syk.
  Fcgr1a binds Crkl/Crk (indirect effect).
  Fcgr2b binds Inpp5d/Inppl1.
  Lat binds Pik3cb group.
  Calcium cation activates Prkca/Prkcb/Prkcg and Gsn/Scin.
  Prkca/Prkcb/Prkcg activates Pla2g6 and Ncf1.
  Asap3/Asap1/Asap2 activates Arf6/101830717 [ARF6].

[Genes]
  Pip5k1b (101829744): phosphatidylinositol 4-phosphate 5-kinase type-1 beta isoform X1 [K00889; EC 2.7.1.68]
  Pip5k1c (101836144): phosphatidylinositol 4-phosphate 5-kinase type-1 gamma isoform X1 [K00889; EC 2.7.1.68]
  Pip5k1a (106022343): phosphatidylinositol 4-phosphate 5-kinase type-1 alpha isoform X1 [K00889; EC 2.7.1.68]
  Pik3cb (101823280): phosphatidylinositol 4,5-bisphosphate 3-kinase catalytic subunit beta isoform [K00922; EC 2.7.1.153]
  Pik3cd (101828739): phosphatidylinositol 4,5-bisphosphate 3-kinase catalytic subunit delta isoform isoform X4 [K00922; EC 2.7.1.153]
  Pik3ca (101843471): phosphatidylinositol 4,5-bisphosphate 3-kinase catalytic subunit alpha isoform [K00922; EC 2.7.1.153]
  Plpp1 (101843010): phospholipid phosphatase 1 isoform X1 [K01080; EC 3.1.3.4, 3.1.3.113, 3.1.3.114, 3.1.3.115]
  Plpp3 (101844552): phospholipid phosphatase 3 [K01080; EC 3.1.3.4, 3.1.3.113, 3.1.3.114, 3.1.3.115]
  Plpp2 (101844957): phospholipid phosphatase 2 [K01080; EC 3.1.3.4, 3.1.3.113, 3.1.3.114, 3.1.3.115]
  Pld1 (101827579): phospholipase D1 isoform X1 [K01115; EC 3.1.4.4]
  Pld2 (101842050): phospholipase D2 [K01115; EC 3.1.4.4]
  Plcg1 (101824564): LOW QUALITY PROTEIN: 1-phosphatidylinositol 4,5-bisphosphate phosphodiesterase gamma-1 [K01116; EC 3.1.4.11]
  Pik3r2 (101829045): phosphatidylinositol 3-kinase regulatory subunit beta isoform X2 [K02649]
  101831400: phosphatidylinositol 3-kinase regulatory subunit gamma isoform X1 [K02649]
  Pik3r1 (101835039): phosphatidylinositol 3-kinase regulatory subunit alpha isoform X1 [K02649]
  Prkca (101837515): protein kinase C alpha type isoform X1 [K02677; EC 2.7.11.13]
  Inpp5d (101830727): phosphatidylinositol 3,4,5-trisphosphate 5-phosphatase 1 [K03084; EC 3.1.3.86]
  Raf1 (101843997): RAF proto-oncogene serine/threonine-protein kinase isoform X2 [K04366; EC 2.7.11.1]
  Map2k1 (101831139): dual specificity mitogen-activated protein kinase kinase 1 isoform X1 [K04368; EC 2.7.12.2]
  Mapk1 (101825943): mitogen-activated protein kinase 1 [K04371; EC 2.7.11.24]
  Mapk3 (101841668): LOW QUALITY PROTEIN: mitogen-activated protein kinase 3 [K04371; EC 2.7.11.24]
  Rac1 (101841113): ras-related C3 botulinum toxin substrate 1 isoform X2 [K04392]
  101824325: cell division control protein 42 homolog [K04393]
  Cdc42 (101826731): cell division control protein 42 homolog isoform X1 [K04393]
  Pak1 (101843056): serine/threonine-protein kinase PAK 1 [K04409; EC 2.7.11.1]
  Crkl (101823304): crk-like protein [K04438]
  Crk (101839264): adapter molecule crk isoform X1 [K04438]
  Akt1 (101825464): RAC-alpha serine/threonine-protein kinase [K04456; EC 2.7.11.1]
  Akt3 (101840296): RAC-gamma serine/threonine-protein kinase [K04456; EC 2.7.11.1]
  Akt2 (101842312): RAC-beta serine/threonine-protein kinase isoform X1 [K04456; EC 2.7.11.1]
  Rps6kb2 (101828677): ribosomal protein S6 kinase beta-2 isoform X1 [K04688; EC 2.7.11.1]
  Rps6kb1 (101839046): ribosomal protein S6 kinase beta-1 isoform X1 [K04688; EC 2.7.11.1]
  Sphk1 (101822923): sphingosine kinase 1 isoform X2 [K04718; EC 2.7.1.91]
  Sphk2 (101840320): sphingosine kinase 2 [K04718; EC 2.7.1.91]
  Vav1 (101822781): proto-oncogene vav [K05730]
  Vav2 (101829386): guanine nucleotide exchange factor VAV2 isoform X6 [K05730]
  Vav3 (101838062): guanine nucleotide exchange factor VAV3 isoform X2 [K05730]
  Limk1 (101844415): LOW QUALITY PROTEIN: LIM domain kinase 1 [K05743; EC 2.7.11.1]
  Limk2 (101830855): LOW QUALITY PROTEIN: LIM domain kinase 2 [K05744; EC 2.7.11.1]
  Was (101838897): wiskott-Aldrich syndrome protein [K05747]
  Wasf2 (101828484): wiskott-Aldrich syndrome protein family member 2 [K05748]
  Wasf1 (101830967): wiskott-Aldrich syndrome protein family member 1 isoform X1 [K05753]
  Arpc5 (101828540): actin-related protein 2/3 complex subunit 5 [K05754]
  Arpc5l (101839329): actin-related protein 2/3 complex subunit 5-like protein [K05754]
  121134507: actin-related protein 2/3 complex subunit 5-like protein [K05754]
  Arpc4 (106020795): actin-related protein 2/3 complex subunit 4 isoform X1 [K05755]
  Arpc3 (106021988): actin-related protein 2/3 complex subunit 3 [K05756]
  Arpc1b (101834036): actin-related protein 2/3 complex subunit 1B [K05757]
  Arpc1a (101837985): actin-related protein 2/3 complex subunit 1A isoform X1 [K05757]
  101842172: LOW QUALITY PROTEIN: actin-related protein 2/3 complex subunit 1B-like [K05757]
  101844152: LOW QUALITY PROTEIN: actin-related protein 2/3 complex subunit 1B-like [K05757]
  Arpc2 (101822925): actin-related protein 2/3 complex subunit 2 [K05758]
  Cfl1 (101826507): cofilin-1 isoform X2 [K05765]
  Cfl2 (101841292): cofilin-2 [K05765]
  Gsn (101836063): gelsolin isoform X1 [K05768]
  Scin (101839481): adseverin [K05768]
  Lyn (101823786): tyrosine-protein kinase Lyn isoform X1 [K05854; EC 2.7.10.2]
  Syk (101830753): tyrosine-protein kinase SYK isoform X1 [K05855; EC 2.7.10.2]
  Plcg2 (101831758): 1-phosphatidylinositol 4,5-bisphosphate phosphodiesterase gamma-2 [K05859; EC 3.1.4.11]
  Prkcd (101842470): protein kinase C delta type isoform X2 [K06068; EC 2.7.11.13]
  Wasf3 (101831154): wiskott-Aldrich syndrome protein family member 3 isoform X1 [K06083]
  Vasp (101822629): vasodilator-stimulated phosphoprotein isoform X1 [K06274]
  Fcgr4 (101822472): low affinity immunoglobulin gamma Fc region receptor III-like precursor [K06463]
  101831114: LOW QUALITY PROTEIN: low affinity immunoglobulin gamma Fc region receptor III [K06472]
  Ptprc (101829256): receptor-type tyrosine-protein phosphatase C isoform X5 [K06478; EC 3.1.3.48]
  Fcgr1a (101840592): high affinity immunoglobulin gamma Fc receptor I [K06498]
  Lat (101825439): linker for activation of T-cells family member 1 isoform X1 [K07362]
  Rac2 (101824666): ras-related C3 botulinum toxin substrate 2 [K07860]
  101830717: ADP-ribosylation factor 6-like [K07941]
  Arf6 (101837062): ADP-ribosylation factor 6 [K07941]
  Ncf1 (106021959): neutrophil cytosol factor 1 [K08011]
  101838987: GRB2-associated-binding protein 2-like [K08091]
  Gab2 (101843140): GRB2-associated-binding protein 2 [K08091]
  Hck (101836672): tyrosine-protein kinase HCK [K08893; EC 2.7.10.2]
  Asap3 (101825166): LOW QUALITY PROTEIN: arf-GAP with SH3 domain, ANK repeat and PH domain-containing protein 3 [K12488]
  Asap1 (101826902): arf-GAP with SH3 domain, ANK repeat and PH domain-containing protein 1 isoform X1 [K12488]
  Asap2 (101834662): arf-GAP with SH3 domain, ANK repeat and PH domain-containing protein 2 isoform X1 [K12488]
  Myo10 (101835707): unconventional myosin-X isoform X2 [K12559]
  Fcgr2b (101844813): low affinity immunoglobulin gamma Fc region receptor II-b isoform X2 [K12560]
  Marcks (101835327): myristoylated alanine-rich C-kinase substrate [K12561]
  Bin1 (101832587): myc box-dependent-interacting protein 1 isoform X1 [K12562]
  Amph (101834895): amphiphysin isoform X3 [K12562]
  Marcksl1 (101834033): MARCKS-related protein [K13536]
  Dock1 (106020891): dedicator of cytokinesis protein 1 isoform X1 [K13708]
  Inppl1 (101841189): phosphatidylinositol 3,4,5-trisphosphate 5-phosphatase 2 isoform X1 [K15909; EC 3.1.3.86]
  Pla2g4f (101823333): cytosolic phospholipase A2 zeta isoform X1 [K16342; EC 3.1.1.4]
  Pla2g4a (101823470): cytosolic phospholipase A2 [K16342; EC 3.1.1.4]
  Pla2g4e (101823598): cytosolic phospholipase A2 epsilon isoform X1 [K16342; EC 3.1.1.4]
  101830126: cytosolic phospholipase A2 gamma isoform X1 [K16342; EC 3.1.1.4]
  Pla2g4d (101831898): cytosolic phospholipase A2 delta isoform X1 [K16342; EC 3.1.1.4]
  Pla2g4b (101832415): cytosolic phospholipase A2 beta isoform X2 [K16342; EC 3.1.1.4]
  Pla2g6 (101833819): LOW QUALITY PROTEIN: 85/88 kDa calcium-independent phospholipase A2 [K16343; EC 3.1.1.4]
  Actr2 (101826442): actin-related protein 2 isoform X1 [K17260]
  121134007: LOW QUALITY PROTEIN: actin-related protein 2-like [K17260]
  Prkce (101839221): protein kinase C epsilon type isoform X1 [K18050; EC 2.7.11.13]
  Actr3 (101830266): actin-related protein 3 [K18584]
  Actr3b (101833801): actin-related protein 3B isoform X1 [K18584]
  Prkcb (101824743): protein kinase C beta type isoform X1 [K19662; EC 2.7.11.13]
  Prkcg (101828136): LOW QUALITY PROTEIN: protein kinase C gamma type [K19663; EC 2.7.11.13]
  Dnm2 (101842629): dynamin-2 isoform X1 [K23484; EC 3.6.5.5]
